One subsystem of AGORA2 Pseudomonas putida NB2011, a genome-scale metabolic model of Pseudomonas putida NB2011, version 2.01: 9 reactions and 11 genes.
Reactions are grouped by the subsystem they have in other AGORA2 strains.

reaction | equation | compartment | EC | gene rule | PMID
acetyl-CoA C-acyltransferase (butanoyl-CoA) (r) | Acetyl-CoA + Butanoyl-CoA ⇌ 3-Oxohexanoyl-CoA + CoA | cytoplasm | 2.3.1.16 | L321_RS11065 or L321_RS21180 or L321_RS21590 or L321_RS05330 or L321_RS01260 or L321_RS11065 or L321_RS21180 or L321_RS21590 or L321_RS05330 or L321_RS01260 | -
acetyl-CoA C-acyltransferase (hexanoyl-CoA) (r) | Acetyl-CoA + Hexanoyl-CoA (n-C6:0CoA) ⇌ 3-Oxooctanoyl-CoA + CoA | cytoplasm | 2.3.1.16 | L321_RS21590 or L321_RS11065 or L321_RS21180 or L321_RS01260 or L321_RS05330 | -
acetyl-CoA C-acyltransferase (octanoyl-CoA) (r) | Acetyl-CoA + Octanoyl-CoA (n-C8:0CoA) ⇌ 3-Oxodecanoyl-CoA + CoA | cytoplasm | 2.3.1.16 | L321_RS05330 or L321_RS01260 or L321_RS11065 or L321_RS21180 or L321_RS21590 | -
acetyl-CoA C-acyltransferase (decanoyl-CoA) (r) | Acetyl-CoA + Decanoyl-CoA (n-C10:0CoA) ⇌ 3-Oxododecanoyl-CoA + CoA | cytoplasm | 2.3.1.16 | L321_RS05330 or L321_RS01260 or L321_RS21180 or L321_RS11065 or L321_RS21590 | -
acetyl-CoA C-acyltransferase (dodecanoyl-CoA) (r) | Acetyl-CoA + Dodecanoyl-CoA (n-C12:0CoA) ⇌ 3-Oxotetradecanoyl-CoA + CoA | cytoplasm | 2.3.1.16 | L321_RS01260 or L321_RS05330 or L321_RS21590 or L321_RS11065 or L321_RS21180 | -
acetyl-CoA C-acyltransferase (tetradecanoyl-CoA) (r) | Acetyl-CoA + Tetradecanoyl-CoA (n-C14:0CoA) ⇌ 3-oxopalmitoyl-CoA(4-) + CoA | cytoplasm | 2.3.1.16 | L321_RS21180 or L321_RS11065 or L321_RS21590 or L321_RS05330 or L321_RS01260 | -
Acetyl Coenzyme A Carboxylase | Acetyl-CoA + ATP + Bicarbonate → ADP + H+ + Malonyl-CoA + phosphate | cytoplasm | 6.4.1.2 | L321_RS11165 | -
Malonyl Coenzyme A-Acp Transacylase | acyl carrier protein + Malonyl-CoA ⇌ CoA + Malonyl-[acyl-carrier protein] | cytoplasm | 2.3.1.85 | L321_RS19265 or L321_RS00920 | -
Acetyl Coenzyme A Acp Transacylase | acyl carrier protein + Acetyl-CoA ⇌ Acetyl-ACP + CoA | cytoplasm | 2.3.1.38 | L321_RS00905 and (L321_RS04240 or L321_RS14710) | -

Genes: L321_RS11065, L321_RS21180, L321_RS21590, L321_RS05330, L321_RS01260, L321_RS11165, L321_RS00905, L321_RS04240, L321_RS14710, L321_RS19265, L321_RS00920

Subsystem: Fatty acid oxidation